A KEGG organism pathway
Organism: Mesoterricola sediminis (Prokaryotes > Bacteria > Acidobacteriota > Mesoterricola)
Derived from the reference map by orthology, which does not show that the pathway is active here.

Genes:
* METESE_19190: hypothetical protein [K08300; EC 3.1.26.12]
* eno (METESE_37850): enolase [K01689; EC 4.2.1.11]
* pnp (METESE_02570): polyribonucleotide nucleotidyltransferase [K00962; EC 2.7.7.8]
* rhlE-2 (METESE_00290): ATP-dependent RNA helicase RhlE [K11927; EC 5.6.2.7]
* rnr (METESE_12750): ribonuclease R [K12573; EC 3.1.13.1]
* METESE_16150: DEAD/DEAH box helicase [K05592; EC 5.6.2.7]
* METESE_05820: hypothetical protein [K03654; EC 5.6.2.4]
* rho (METESE_16180): transcription termination factor Rho [K03628]
* rny (METESE_36840): ribonuclease Y [K18682; EC 3.1.-.-]
* rnj (METESE_21730): ribonuclease J [K12574; EC 3.1.-.-]
* pfkA (METESE_06840): ATP-dependent 6-phosphofructokinase 1 [K00850; EC 2.7.1.11]
* dnaK_1 (METESE_01500): chaperone protein DnaK [K04043]
* dnaK_2 (METESE_09240): chaperone protein DnaK [K04043]
* groL (METESE_20180): 60 kDa chaperonin [K04077; EC 5.6.1.7]
* ppk (METESE_34170): polyphosphate kinase [K00937; EC 2.7.4.1]

This pathway is RNA degradation - Mesoterricola sediminis.
KEGG pathway msea03018
Class: Genetic Information Processing > Folding, sorting and degradation
